Folate biosynthesis in Flexistipes sinusarabici DSM 4947

Genome GCF_000218625.1 (Deferribacterota); 5 of 9 orthologous groups present.

- FolE2, GTP cyclohydrolase II (COG1469; EC 3.5.4.16): FLEXSI_RS03170 (WP_013885814.1, 260 aa)
  GTP + H2O = 7,8-dihydroneopterin 3'-triphosphate + formate + H(+)
- NIF3, GTP cyclohydrolase II (COG0327; EC 3.5.4.16): FLEXSI_RS05035 (WP_013886146.1, 369 aa)
  GTP + H2O = 7,8-dihydroneopterin 3'-triphosphate + formate + H(+)
- FolK, 7,8-dihydro-6-hydroxymethylpterin-pyrophosphokinase (COG0801; EC 2.7.6.3): FLEXSI_RS07455 (WP_013886599.1, 164 aa)
  6-hydroxymethyl-7,8-dihydropterin + ATP = (7,8-dihydropterin-6-yl)methyl diphosphate + AMP + H(+)
- FolP, Dihydropteroate synthase (COG0294; EC 2.5.1.15): FLEXSI_RS04895 (WP_013886119.1, 398 aa)
  (7,8-dihydropterin-6-yl)methyl diphosphate + 4-aminobenzoate = 7,8-dihydropteroate + diphosphate
- FolC, Folylpolyglutamate synthase/Dihydrofolate synthase (COG0285; EC 6.3.2.12;EC 6.3.2.17): FLEXSI_RS12080 (WP_013885980.1, 374 aa)
  7,8-dihydropteroate + L-glutamate + ATP = 7,8-dihydrofolate + ADP + phosphate + H(+); (6S)-5,6,7,8-tetrahydrofolyl-(gamma-L-Glu)(n) + L-glutamate + ATP = (6S)-5,6,7,8-tetrahydrofolyl-(gamma-L-Glu)(n+1) + ADP + phosphate + H(+)
Not found in this genome: FolE (COG0302), PhoA (COG1785), FolB (COG1539), FolA (COG0262)
